A KEGG organism pathway
Organism: Pseudomonas koreensis (Prokaryotes > Bacteria > other Gammaproteobacteria > Pseudomonas)
Projected from a reference pathway through KEGG orthologs, so not all of it need apply to this organism.

Reactions:
* Phenol => 4-Hydroxybenzoate. 4-Hydroxybenzoate <=> Phenol + CO2 (R01238, EC 4.1.1.61). Catalysed by flavin prenyltransferase: AYO71_26785.
* Crotonoyl-CoA => (S)-3-Hydroxybutanoyl-CoA. (S)-3-Hydroxybutanoyl-CoA <=> Crotonoyl-CoA + H2O (R03026, EC 4.2.1.17). Catalysed by enoyl-CoA hydratase: AYO71_16395, AYO71_16630.
* Benzonitrile => Benzoate. Benzonitrile + 2 H2O <=> Benzoate + Ammonia (R05591, EC 3.5.5.1). Catalysed by nitrilase: AYO71_16095.
* Benzamide => Benzoate. Benzamide + H2O <=> Benzoate + Ammonia (R05590, EC 3.5.1.4). Catalysed by amidase: AYO71_17100.

The pathway described above: Aminobenzoate degradation - Pseudomonas koreensis
KEGG pathway pkr00627
Class: Metabolism > Xenobiotics biodegradation and metabolism
